GMP biosynthesis in Triplophysa tibetana

Class: Purine metabolism. Proteins placed by automatic annotation (unreviewed entries).

Sub-pathway: GMP from XMP (L-Gln route)
Step 1 of 1: GMP synthase (glutamine-hydrolyzing) (EC 6.3.5.2). Genes: E1301_Tti016079 (A0A5A9P2B2)
  XMP + L-glutamine + ATP + H2O = GMP + L-glutamate + AMP + diphosphate + 2 H(+) [RHEA:11680]
